# Chromatin organisation > post-translational histone modification > histone deacetylation > SIRTUIN histone deacetylase

Organism: Physcomitrium patens
Source: MapMan bin assignment (PLAZA 5.0)

Genes assigned to this bin (3):
- LOC112279451 (NAD-dependent protein deacetylase SRT1)
- LOC112293482 (NAD-dependent protein deacylase SRT2)
- LOC112272784 (NAD-dependent protein deacetylase SRT1)

Identifier: 12.3.2.3
Parent bin: Chromatin organisation > post-translational histone modification > histone deacetylation
